Organism: Acer truncatum
Source: MapMan bin assignment (PLAZA 5.0)

Subgroup 1 (51):
Atru.chr1.1410 Atru.chr1.2502 Atru.chr1.3765 Atru.chr10.874 Atru.chr11.1506 Atru.chr11.2555 Atru.chr12.1073 Atru.chr12.1118 Atru.chr12.175 Atru.chr13.1297 Atru.chr13.2097 Atru.chr13.2195 Atru.chr13.244 Atru.chr13.34 Atru.chr13.413 Atru.chr13.414 Atru.chr13.703 Atru.chr13.865 Atru.chr2.2340 Atru.chr2.814 Atru.chr3.1056 Atru.chr3.2926 Atru.chr3.3266 Atru.chr3.3275 Atru.chr3.534
Atru.chr3.664 Atru.chr3.709 Atru.chr3.87 Atru.chr3.881 Atru.chr4.1259 Atru.chr4.3026 Atru.chr5.1001 Atru.chr5.1555 Atru.chr5.2689 Atru.chr5.3067 Atru.chr5.3161 Atru.chr5.3173 Atru.chr5.3317 Atru.chr5.613 Atru.chr6.1535 Atru.chr6.2523 Atru.chr6.2838 Atru.chr6.697 Atru.chr6.996 Atru.chr7.2391 Atru.chr7.2679 Atru.chr8.1552 Atru.chr8.1592 Atru.chr8.2294 Atru.chr8.701
Atru.chr9.638

Subgroup 2 (5):
Atru.chr10.1647 Atru.chr10.1648 Atru.chr2.2120 Atru.chr4.1104 Atru.chr8.2263

Subgroup 3 (2):
Atru.chr4.3191 Atru.chr7.2391

TGA activity (9):
Atru.chr1.1279, Atru.chr1.1437, Atru.chr11.1327, Atru.chr12.1278, Atru.chr12.1288, Atru.chr13.1298, Atru.chr3.3257, Atru.chr4.315, Atru.chr6.1988

MapMan bin: RNA biosynthesis > transcriptional regulation > bZIP  transcription factor superfamily
Identifier: 15.5.4
Parent bin: RNA biosynthesis > transcriptional regulation
Child terms with annotated genes: RNA biosynthesis > transcriptional regulation > bZIP  transcription factor superfamily > transcription factor (bZIP) (51); RNA biosynthesis > transcriptional regulation > bZIP  transcription factor superfamily > transcription factor (DOG) (5); RNA biosynthesis > transcriptional regulation > bZIP  transcription factor superfamily > transcription factor (HY5) (2); RNA biosynthesis > transcriptional regulation > bZIP  transcription factor superfamily > TGA transcription factor activity (9)
